Glyoxylate Metabolism in Asticcacaulis benevestitus DSM 16100 ATCC BAA 896
Subsystem of EMBL GEMs Asticcacaulis benevestitus DSM 16100 ATCC BAA 896, a genome-scale metabolic model of Asticcacaulis benevestitus DSM 16100 ATCC BAA 896. It holds 3 reactions and 3 genes.
The model file names no subsystems; reactions are grouped by the subsystem or pathway that their identifiers have in BiGG, VMH, KEGG or MetaCyc, so a group may be only a fragment of its pathway.

1. Glycerate kinase (GLYCK), EC 2.7.1.31
   ATP + (R)-Glycerate -> 3-Phospho-D-glycerate + ADP + H+  (cytosol)
   Genes: WP_018081522.1

2. Glycolate dehydrogenase (NAD) (GLYCLTDx), EC 1.1.1.79
   Glyoxylate + H+ + NADH -> Glycolate + NAD+  (cytosol)
   Genes: WP_018081523.1 or WP_018082299.1

3. Glycolate dehydrogenase (NADP) (GLYCLTDy), EC 1.1.1.79
   Glyoxylate + H+ + NADPH -> Glycolate + NADP+  (cytosol)
   Genes: WP_018082299.1

Genes: WP_018081522.1, WP_018081523.1, WP_018082299.1